Tetrahydrofolate biosynthesis in Brassica oleracea var. oleracea

Class: Cofactor biosynthesis. Proteins placed by automatic annotation (unreviewed entries).

Sub-pathway: 2-amino-4-hydroxy-6-hydroxymethyl-7,8-dihydropteridine diphosphate from 7,8-dihydroneopterin triphosphate
Step 3 of 4: dihydroneopterin aldolase (EC 4.1.2.25). Genes: Bo1g139830 (A0A0D3AEE7), Bo5g136160 (A0A0D3CL30)
  7,8-dihydroneopterin = 6-hydroxymethyl-7,8-dihydropterin + glycolaldehyde [RHEA:10540]

Sub-pathway: 4-aminobenzoate from chorismate
Step 1 of 2: aminodeoxychorismate synthase (EC 2.6.1.85). Genes: Bo4g068040 (A0A0D3BU06), Bo4g167870 (A0A0D3C2Q9)
  chorismate + L-glutamine = 4-amino-4-deoxychorismate + L-glutamate [RHEA:11672]

Sub-pathway: 7,8-dihydrofolate from 2-amino-4-hydroxy-6-hydroxymethyl-7,8-dihydropteridine diphosphate and 4-aminobenzoate
Step 1 of 2: dihydropteroate synthase (EC 2.5.1.15); 2-amino-4-hydroxy-6-hydroxymethyldihydropteridine diphosphokinase (EC 2.7.6.3). Genes: Bo1g014670 (A0A0D3A394)
  (7,8-dihydropterin-6-yl)methyl diphosphate + 4-aminobenzoate = 7,8-dihydropteroate + diphosphate [RHEA:19949]
  6-hydroxymethyl-7,8-dihydropterin + ATP = (7,8-dihydropterin-6-yl)methyl diphosphate + AMP + H(+) [RHEA:11412]

Sub-pathway: 5,6,7,8-tetrahydrofolate from 7,8-dihydrofolate
Step 1 of 1: dihydrofolate reductase (EC 1.5.1.3); thymidylate synthase (EC 2.1.1.45). Genes: Bo1g007160 (A0A0D3A1Z0), Bo3g090180 (A0A0D3BDX1)
  (6S)-5,6,7,8-tetrahydrofolate + NADP(+) = 7,8-dihydrofolate + NADPH + H(+) [RHEA:15009]
  dUMP + (6R)-5,10-methylene-5,6,7,8-tetrahydrofolate = 7,8-dihydrofolate + dTMP [RHEA:12104]

Not placed at a step:
Other members. Genes: Bo3g042380 (A0A0D3B7L5)
